A KEGG organism pathway
Organism: Argiope bruennichi (wasp spider) (Eukaryotes > Animals > other Arthropods > Chelicerates)
Projected from a reference pathway through KEGG orthologs, so not all of it need apply to this organism.

Reactions
Naphthalene => (1S,2R)-Naphthalene 1,2-oxide + (1R,2S)-Naphthalene 1,2-oxide. Naphthalene + NADPH + Oxygen + H+ <=> (1R,2S)-Naphthalene 1,2-oxide + NADP+ + H2O (R07000, EC 1.14.14.1, 1.14.14.-). Catalysed by cytochrome P450 family 2 subfamily E1: 129957670; cytochrome P450 family 2 subfamily F: 129978380.
(1R,2S)-Naphthalene 1,2-oxide => (1R)-Hydroxy-(2R)-glutathionyl-1,2-dihydronaphthalene. (1R,2S)-Naphthalene 1,2-oxide + Glutathione <=> (1R)-Hydroxy-(2R)-glutathionyl-1,2-dihydronaphthalene (R07002, EC 2.5.1.18). Catalysed by glutathione S-transferase: 129966111, 129958189, 129958625, 129958673, 129988891, 129958770, 129958843, 129959113, 129959516, 129959517, 129959965, 129960297, 129974855, 129975001, 129975002, 129975003, 129975004, 129975399, 129975772, 129963290, 129976047, 129976277, 129976278, 129963877, 129976674, 129980837; prostaglandin-H2 D-isomerase / glutathione transferase: 129980539, 129964004; glutathione S-transferase kappa 1: 129964286.
(1R,2S)-Naphthalene 1,2-oxide => 1,2-Dihydronaphthalene-1,2-diol. (1R,2S)-Naphthalene 1,2-oxide + H2O <=> 1,2-Dihydronaphthalene-1,2-diol (R07013, EC 3.3.2.9). Catalysed by microsomal epoxide hydrolase: 129972631, 129961830.
1,2-Dihydronaphthalene-1,2-diol => Naphthalene-1,2-diol. 1,2-Dihydronaphthalene-1,2-diol + NADP+ <=> Naphthalene-1,2-diol + NADPH + H+ (R07015, EC 1.3.1.20). Catalysed by dihydrodiol dehydrogenase / D-xylose 1-dehydrogenase (NADP): 129965376, 129980858.
(1S,2R)-Naphthalene 1,2-oxide => (1R)-Glutathionyl-(2R)-hydroxy-1,2-dihydronaphthalene. (1S,2R)-Naphthalene 1,2-oxide + Glutathione <=> (1R)-Glutathionyl-(2R)-hydroxy-1,2-dihydronaphthalene (R07003, EC 2.5.1.18). Catalysed by glutathione S-transferase: 129966111, 129958189, 129958625, 129958673, 129988891, 129958770, 129958843, 129959113, 129959516, 129959517, 129959965, 129960297, 129974855, 129975001, 129975002, 129975003, 129975004, 129975399, 129975772, 129963290, 129976047, 129976277, 129976278, 129963877, 129976674, 129980837; prostaglandin-H2 D-isomerase / glutathione transferase: 129980539, 129964004; glutathione S-transferase kappa 1: 129964286.
(1S,2R)-Naphthalene 1,2-oxide => (1S)-Hydroxy-(2S)-glutathionyl-1,2-dihydronaphthalene. (1S,2R)-Naphthalene 1,2-oxide + Glutathione <=> (1S)-Hydroxy-(2S)-glutathionyl-1,2-dihydronaphthalene (R07004, EC 2.5.1.18). Catalysed by glutathione S-transferase: 129966111, 129958189, 129958625, 129958673, 129988891, 129958770, 129958843, 129959113, 129959516, 129959517, 129959965, 129960297, 129974855, 129975001, 129975002, 129975003, 129975004, 129975399, 129975772, 129963290, 129976047, 129976277, 129976278, 129963877, 129976674, 129980837; prostaglandin-H2 D-isomerase / glutathione transferase: 129980539, 129964004; glutathione S-transferase kappa 1: 129964286.
(1S,2R)-Naphthalene 1,2-oxide => 1,2-Dihydronaphthalene-1,2-diol. (1S,2R)-Naphthalene 1,2-oxide + H2O <=> 1,2-Dihydronaphthalene-1,2-diol (R07014, EC 3.3.2.9). Catalysed by microsomal epoxide hydrolase: 129972631, 129961830.
Naphthalene => (1S,2R)-Naphthalene 1,2-oxide + (1R,2S)-Naphthalene 1,2-oxide. Naphthalene + NADPH + Oxygen + H+ <=> (1S,2R)-Naphthalene 1,2-oxide + NADP+ + H2O (R07001, EC 1.14.14.1, 1.14.14.-). Catalysed by cytochrome P450 family 2 subfamily E1: 129957670; cytochrome P450 family 2 subfamily F: 129978380.
1-Nitronaphthalene => 1-Nitronaphthalene-5,6-oxide + 1-Nitronaphthalene-7,8-oxide. 1-Nitronaphthalene + NADPH + Oxygen + H+ <=> 1-Nitronaphthalene-7,8-oxide + NADP+ + H2O (R07021, EC 1.14.14.-). Catalysed by cytochrome P450 family 2 subfamily E1: 129957670.
1-Nitronaphthalene-7,8-oxide => 1-Nitro-7-hydroxy-8-glutathionyl-7,8-dihydronaphthalene. 1-Nitronaphthalene-7,8-oxide + Glutathione <=> 1-Nitro-7-hydroxy-8-glutathionyl-7,8-dihydronaphthalene (R07023, EC 2.5.1.18). Catalysed by glutathione S-transferase: 129966111, 129958189, 129958625, 129958673, 129988891, 129958770, 129958843, 129959113, 129959516, 129959517, 129959965, 129960297, 129974855, 129975001, 129975002, 129975003, 129975004, 129975399, 129975772, 129963290, 129976047, 129976277, 129976278, 129963877, 129976674, 129980837; prostaglandin-H2 D-isomerase / glutathione transferase: 129980539, 129964004; glutathione S-transferase kappa 1: 129964286.
1-Nitronaphthalene-7,8-oxide => 1-Nitro-7-glutathionyl-8-hydroxy-7,8-dihydronaphthalene. 1-Nitronaphthalene-7,8-oxide + Glutathione <=> 1-Nitro-7-glutathionyl-8-hydroxy-7,8-dihydronaphthalene (R07024, EC 2.5.1.18). Catalysed by glutathione S-transferase: 129966111, 129958189, 129958625, 129958673, 129988891, 129958770, 129958843, 129959113, 129959516, 129959517, 129959965, 129960297, 129974855, 129975001, 129975002, 129975003, 129975004, 129975399, 129975772, 129963290, 129976047, 129976277, 129976278, 129963877, 129976674, 129980837; prostaglandin-H2 D-isomerase / glutathione transferase: 129980539, 129964004; glutathione S-transferase kappa 1: 129964286.
1-Nitronaphthalene-5,6-oxide => 1-Nitro-5-hydroxy-6-glutathionyl-5,6-dihydronaphthalene. 1-Nitronaphthalene-5,6-oxide + Glutathione <=> 1-Nitro-5-hydroxy-6-glutathionyl-5,6-dihydronaphthalene (R07025, EC 2.5.1.18). Catalysed by glutathione S-transferase: 129966111, 129958189, 129958625, 129958673, 129988891, 129958770, 129958843, 129959113, 129959516, 129959517, 129959965, 129960297, 129974855, 129975001, 129975002, 129975003, 129975004, 129975399, 129975772, 129963290, 129976047, 129976277, 129976278, 129963877, 129976674, 129980837; prostaglandin-H2 D-isomerase / glutathione transferase: 129980539, 129964004; glutathione S-transferase kappa 1: 129964286.
1-Nitronaphthalene-5,6-oxide => 1-Nitro-5-glutathionyl-6-hydroxy-5,6-dihydronaphthalene. 1-Nitronaphthalene-5,6-oxide + Glutathione <=> 1-Nitro-5-glutathionyl-6-hydroxy-5,6-dihydronaphthalene (R07026, EC 2.5.1.18). Catalysed by glutathione S-transferase: 129966111, 129958189, 129958625, 129958673, 129988891, 129958770, 129958843, 129959113, 129959516, 129959517, 129959965, 129960297, 129974855, 129975001, 129975002, 129975003, 129975004, 129975399, 129975772, 129963290, 129976047, 129976277, 129976278, 129963877, 129976674, 129980837; prostaglandin-H2 D-isomerase / glutathione transferase: 129980539, 129964004; glutathione S-transferase kappa 1: 129964286.
1-Nitronaphthalene-5,6-oxide => 1-Nitro-5,6-dihydroxy-dihydronaphthalene. 1-Nitronaphthalene-5,6-oxide + H2O <=> 1-Nitro-5,6-dihydroxy-dihydronaphthalene (R07027, EC 3.3.2.9). Catalysed by microsomal epoxide hydrolase: 129972631, 129961830.
1-Nitronaphthalene => 1-Nitronaphthalene-5,6-oxide + 1-Nitronaphthalene-7,8-oxide. 1-Nitronaphthalene + NADPH + Oxygen + H+ <=> 1-Nitronaphthalene-5,6-oxide + NADP+ + H2O (R07022, EC 1.14.14.-). Catalysed by cytochrome P450 family 2 subfamily E1: 129957670.
Bromobenzene => Bromobenzene-3,4-oxide. Bromobenzene + NADPH + Oxygen + H+ <=> Bromobenzene-3,4-oxide + NADP+ + H2O (R07066, EC 1.14.14.-). Catalysed by cytochrome P450 family 2 subfamily E1: 129957670.
Bromobenzene-3,4-oxide => 3,4-Dihydro-3-hydroxy-4-S-glutathionyl bromobenzene. Bromobenzene-3,4-oxide + Glutathione <=> 3,4-Dihydro-3-hydroxy-4-S-glutathionyl bromobenzene (R07069, EC 2.5.1.18). Catalysed by glutathione S-transferase: 129966111, 129958189, 129958625, 129958673, 129988891, 129958770, 129958843, 129959113, 129959516, 129959517, 129959965, 129960297, 129974855, 129975001, 129975002, 129975003, 129975004, 129975399, 129975772, 129963290, 129976047, 129976277, 129976278, 129963877, 129976674, 129980837; prostaglandin-H2 D-isomerase / glutathione transferase: 129980539, 129964004; glutathione S-transferase kappa 1: 129964286.
Bromobenzene-3,4-oxide => Bromobenzene-3,4-dihydrodiol. Bromobenzene-3,4-oxide + H2O <=> Bromobenzene-3,4-dihydrodiol (R07071, EC 3.3.2.9). Catalysed by microsomal epoxide hydrolase: 129972631, 129961830.
4-Bromophenol => 4-Bromophenol-2,3-epoxide. 4-Bromophenol + NADPH + Oxygen + H+ <=> 4-Bromophenol-2,3-epoxide + NADP+ + H2O (R07075, EC 1.14.14.-). Catalysed by cytochrome P450 family 2 subfamily E1: 129957670.
Bromobenzene => Bromobenzene-2,3-oxide. Bromobenzene + NADPH + Oxygen + H+ <=> Bromobenzene-2,3-oxide + NADP+ + H2O (R07068, EC 1.14.14.-). Catalysed by cytochrome P450 family 2 subfamily E1: 129957670.
Bromobenzene-2,3-oxide => 2,3-Dihydro-2-S-glutathionyl-3-hydroxy bromobenzene. Bromobenzene-2,3-oxide + Glutathione <=> 2,3-Dihydro-2-S-glutathionyl-3-hydroxy bromobenzene (R07070, EC 2.5.1.18). Catalysed by glutathione S-transferase: 129966111, 129958189, 129958625, 129958673, 129988891, 129958770, 129958843, 129959113, 129959516, 129959517, 129959965, 129960297, 129974855, 129975001, 129975002, 129975003, 129975004, 129975399, 129975772, 129963290, 129976047, 129976277, 129976278, 129963877, 129976674, 129980837; prostaglandin-H2 D-isomerase / glutathione transferase: 129980539, 129964004; glutathione S-transferase kappa 1: 129964286.
Bromobenzene-2,3-oxide => Bromobenzene-2,3-dihydrodiol. Bromobenzene-2,3-oxide + H2O <=> Bromobenzene-2,3-dihydrodiol (R07072, EC 3.3.2.9). Catalysed by microsomal epoxide hydrolase: 129972631, 129961830.
Benzo[a]pyrene-7,8-oxide => Benzo[a]pyrene-7,8-dihydrodiol. Benzo[a]pyrene-7,8-oxide + H2O <=> Benzo[a]pyrene-7,8-dihydrodiol (R07082, EC 3.3.2.9). Catalysed by microsomal epoxide hydrolase: 129972631, 129961830.
Benzo[a]pyrene-7,8-dihydrodiol => 7,8-Dihydro-7-hydroxy-8-S-glutathionyl-benzo[a]pyrene. Benzo[a]pyrene-7,8-dihydrodiol + Glutathione <=> 7,8-Dihydro-7-hydroxy-8-S-glutathionyl-benzo[a]pyrene + H2O (R07084, EC 2.5.1.18). Catalysed by glutathione S-transferase: 129966111, 129958189, 129958625, 129958673, 129988891, 129958770, 129958843, 129959113, 129959516, 129959517, 129959965, 129960297, 129974855, 129975001, 129975002, 129975003, 129975004, 129975399, 129975772, 129963290, 129976047, 129976277, 129976278, 129963877, 129976674, 129980837; prostaglandin-H2 D-isomerase / glutathione transferase: 129980539, 129964004; glutathione S-transferase kappa 1: 129964286.
Benzo[a]pyrene-4,5-oxide => 4,5-Dihydro-4-hydroxy-5-S-glutathionyl-benzo[a]pyrene. Benzo[a]pyrene-4,5-oxide + Glutathione <=> 4,5-Dihydro-4-hydroxy-5-S-glutathionyl-benzo[a]pyrene (R07083, EC 2.5.1.18). Catalysed by glutathione S-transferase: 129966111, 129958189, 129958625, 129958673, 129988891, 129958770, 129958843, 129959113, 129959516, 129959517, 129959965, 129960297, 129974855, 129975001, 129975002, 129975003, 129975004, 129975399, 129975772, 129963290, 129976047, 129976277, 129976278, 129963877, 129976674, 129980837; prostaglandin-H2 D-isomerase / glutathione transferase: 129980539, 129964004; glutathione S-transferase kappa 1: 129964286.
1,1-Dichloroethylene => 2,2-Dichloroacetaldehyde. 1,1-Dichloroethylene + NADPH + Oxygen + H+ <=> 2,2-Dichloroacetaldehyde + NADP+ + H2O (R07088, EC 1.14.14.-). Catalysed by cytochrome P450 family 2 subfamily E1: 129957670.
2,2-Dichloroacetaldehyde => S-(2,2-Dichloro-1-hydroxy)ethyl glutathione. 2,2-Dichloroacetaldehyde + Glutathione <=> S-(2,2-Dichloro-1-hydroxy)ethyl glutathione (R07091, EC 2.5.1.18). Catalysed by glutathione S-transferase: 129966111, 129958189, 129958625, 129958673, 129988891, 129958770, 129958843, 129959113, 129959516, 129959517, 129959965, 129960297, 129974855, 129975001, 129975002, 129975003, 129975004, 129975399, 129975772, 129963290, 129976047, 129976277, 129976278, 129963877, 129976674, 129980837; prostaglandin-H2 D-isomerase / glutathione transferase: 129980539, 129964004; glutathione S-transferase kappa 1: 129964286.
1,1-Dichloroethylene => 1,1-Dichloroethylene epoxide. 1,1-Dichloroethylene + NADPH + Oxygen + H+ <=> 1,1-Dichloroethylene epoxide + NADP+ + H2O (R07089, EC 1.14.14.-). Catalysed by cytochrome P450 family 2 subfamily E1: 129957670.
1,1-Dichloroethylene epoxide => 2-(S-Glutathionyl)acetyl chloride. 1,1-Dichloroethylene epoxide + Glutathione <=> 2-(S-Glutathionyl)acetyl chloride + Hydrochloric acid (R07092, EC 2.5.1.18). Catalysed by glutathione S-transferase: 129966111, 129958189, 129958625, 129958673, 129988891, 129958770, 129958843, 129959113, 129959516, 129959517, 129959965, 129960297, 129974855, 129975001, 129975002, 129975003, 129975004, 129975399, 129975772, 129963290, 129976047, 129976277, 129976278, 129963877, 129976674, 129980837; prostaglandin-H2 D-isomerase / glutathione transferase: 129980539, 129964004; glutathione S-transferase kappa 1: 129964286.
2-(S-Glutathionyl)acetyl chloride => 2-(S-Glutathionyl)acetyl glutathione. 2-(S-Glutathionyl)acetyl chloride + Glutathione <=> 2-(S-Glutathionyl)acetyl glutathione + Hydrochloric acid (R07094, EC 2.5.1.18). Catalysed by glutathione S-transferase: 129966111, 129958189, 129958625, 129958673, 129988891, 129958770, 129958843, 129959113, 129959516, 129959517, 129959965, 129960297, 129974855, 129975001, 129975002, 129975003, 129975004, 129975399, 129975772, 129963290, 129976047, 129976277, 129976278, 129963877, 129976674, 129980837; prostaglandin-H2 D-isomerase / glutathione transferase: 129980539, 129964004; glutathione S-transferase kappa 1: 129964286.
1,1-Dichloroethylene => Chloroacetyl chloride. 1,1-Dichloroethylene + NADPH + Oxygen + H+ <=> Chloroacetyl chloride + NADP+ + H2O (R07090, EC 1.14.14.-). Catalysed by cytochrome P450 family 2 subfamily E1: 129957670.
Chloroacetyl chloride => S-(2-Chloroacetyl)glutathione. Chloroacetyl chloride + Glutathione <=> S-(2-Chloroacetyl)glutathione + Hydrochloric acid (R07093, EC 2.5.1.18). Catalysed by glutathione S-transferase: 129966111, 129958189, 129958625, 129958673, 129988891, 129958770, 129958843, 129959113, 129959516, 129959517, 129959965, 129960297, 129974855, 129975001, 129975002, 129975003, 129975004, 129975399, 129975772, 129963290, 129976047, 129976277, 129976278, 129963877, 129976674, 129980837; prostaglandin-H2 D-isomerase / glutathione transferase: 129980539, 129964004; glutathione S-transferase kappa 1: 129964286.
Trichloroethene => TCE epoxide. Trichloroethene + NADPH + Oxygen + H+ <=> TCE epoxide + NADP+ + H2O (R07098, EC 1.14.14.-). Catalysed by cytochrome P450 family 2 subfamily E1: 129957670.
Trichloroethene <=> Chloral. Trichloroethene + NADPH + Oxygen + H+ <=> Chloral + NADP+ + H2O (R07099, EC 1.14.14.-). Catalysed by cytochrome P450 family 2 subfamily E1: 129957670.
Chloral hydrate => Trichloroacetate. Chloral hydrate + NAD+ <=> Trichloroacetate + NADH + H+ (R07104, EC 1.2.1.5). Catalysed by aldehyde dehydrogenase (NAD(P)+): 129958301.
Chloral hydrate => Trichloroethanol. Chloral hydrate + NADH + H+ <=> Trichloroethanol + NAD+ + H2O (R07105, EC 1.1.1.1). Catalysed by S-(hydroxymethyl)glutathione dehydrogenase / alcohol dehydrogenase: 129971791, 129972558, 129960844, Fdh (129976493).
Trichloroethanol => Trichloroacetate. Trichloroethanol + 2 NADPH + 2 Oxygen + 2 H+ <=> Trichloroacetate + 2 NADP+ + 3 H2O (R07107, EC 1.14.14.-). Catalysed by cytochrome P450 family 2 subfamily E1: 129957670.
Trichloroethene => S-(1,2-Dichlorovinyl)glutathione. Trichloroethene + Glutathione <=> S-(1,2-Dichlorovinyl)glutathione + Hydrochloric acid (R07100, EC 2.5.1.18). Catalysed by glutathione S-transferase: 129966111, 129958189, 129958625, 129958673, 129988891, 129958770, 129958843, 129959113, 129959516, 129959517, 129959965, 129960297, 129974855, 129975001, 129975002, 129975003, 129975004, 129975399, 129975772, 129963290, 129976047, 129976277, 129976278, 129963877, 129976674, 129980837; prostaglandin-H2 D-isomerase / glutathione transferase: 129980539, 129964004; glutathione S-transferase kappa 1: 129964286.
1,2-Dibromoethane => 2-Bromoacetaldehyde. 1,2-Dibromoethane + NADPH + Oxygen + H+ <=> 2-Bromoacetaldehyde + NADP+ + H2O + Hydrobromic acid (R07112, EC 1.14.14.-). Catalysed by cytochrome P450 family 2 subfamily E1: 129957670.
2-Bromoacetaldehyde => S-(Formylmethyl)glutathione. 2-Bromoacetaldehyde + Glutathione <=> S-(Formylmethyl)glutathione + Hydrobromic acid (R07116, EC 2.5.1.18). Catalysed by glutathione S-transferase: 129966111, 129958189, 129958625, 129958673, 129988891, 129958770, 129958843, 129959113, 129959516, 129959517, 129959965, 129960297, 129974855, 129975001, 129975002, 129975003, 129975004, 129975399, 129975772, 129963290, 129976047, 129976277, 129976278, 129963877, 129976674, 129980837; prostaglandin-H2 D-isomerase / glutathione transferase: 129980539, 129964004; glutathione S-transferase kappa 1: 129964286.
1,2-Dibromoethane => Glutathione episulfonium ion. 1,2-Dibromoethane + Glutathione + H+ <=> Glutathione episulfonium ion + 2 Hydrobromic acid (R07113, EC 2.5.1.18). Catalysed by glutathione S-transferase: 129966111, 129958189, 129958625, 129958673, 129988891, 129958770, 129958843, 129959113, 129959516, 129959517, 129959965, 129960297, 129974855, 129975001, 129975002, 129975003, 129975004, 129975399, 129975772, 129963290, 129976047, 129976277, 129976278, 129963877, 129976674, 129980837; prostaglandin-H2 D-isomerase / glutathione transferase: 129980539, 129964004; glutathione S-transferase kappa 1: 129964286.
Aflatoxin B1-exo-8,9-epoxide => Aflatoxin B1exo-8,9-epoxide-GSH. Aflatoxin B1-exo-8,9-epoxide + Glutathione <=> Aflatoxin B1exo-8,9-epoxide-GSH (R09409, EC 2.5.1.18). Catalysed by glutathione S-transferase: 129966111, 129958189, 129958625, 129958673, 129988891, 129958770, 129958843, 129959113, 129959516, 129959517, 129959965, 129960297, 129974855, 129975001, 129975002, 129975003, 129975004, 129975399, 129975772, 129963290, 129976047, 129976277, 129976278, 129963877, 129976674, 129980837; prostaglandin-H2 D-isomerase / glutathione transferase: 129980539, 129964004; glutathione S-transferase kappa 1: 129964286.
Aflatoxin B1-exo-8,9-epoxide => Aflatoxin B1 diol. Aflatoxin B1-exo-8,9-epoxide + H2O <=> Aflatoxin B1 diol (R09410, EC 3.3.2.9). Catalysed by microsomal epoxide hydrolase: 129972631, 129961830.
1a,11b-Dihydro-4,9-dimethylbenz[a]anthra[3,4-b]oxirene => trans-3,4-Dihydro-3,4-dihydroxy-7,12-dimethylbenz[a]anthracene. 1a,11b-Dihydro-4,9-dimethylbenz[a]anthra[3,4-b]oxirene + H2O <=> trans-3,4-Dihydro-3,4-dihydroxy-7,12-dimethylbenz[a]anthracene (R09417, EC 3.3.2.9). Catalysed by microsomal epoxide hydrolase: 129972631, 129961830.
4-(N-Nitrosomethylamino)-1-(3-pyridyl)-1-butanone => 4-(Methylnitrosamino)-1-(3-pyridyl)-1-butanol. 4-(N-Nitrosomethylamino)-1-(3-pyridyl)-1-butanone + NADPH + H+ <=> 4-(Methylnitrosamino)-1-(3-pyridyl)-1-butanol + NADP+ (R09420, EC 1.1.1.184). Catalysed by carbonyl reductase 1: 129981925.
4-(N-Nitrosomethylamino)-1-(3-pyridyl)-1-butanone => 4-[(Hydroxymethyl)nitrosoamino]-1-(3-pyridinyl)-1-butanone. 4-(N-Nitrosomethylamino)-1-(3-pyridyl)-1-butanone + Oxygen + NADPH + H+ <=> 4-[(Hydroxymethyl)nitrosoamino]-1-(3-pyridinyl)-1-butanone + H2O + NADP+ (R09421, EC 1.14.14.-). Catalysed by cytochrome P450 family 2 subfamily E1: 129957670.
7,12-Dimethylbenz[a]anthracene 5,6-oxide => trans-5,6-Dihydro-5,6-dihydroxy-7,12-dimethylbenz[a]anthracene. 7,12-Dimethylbenz[a]anthracene 5,6-oxide + H2O <=> trans-5,6-Dihydro-5,6-dihydroxy-7,12-dimethylbenz[a]anthracene (R09443, EC 3.3.2.9). Catalysed by microsomal epoxide hydrolase: 129972631, 129961830.

Name of this pathway: Metabolism of xenobiotics by cytochrome P450 - Argiope bruennichi (wasp spider)
KEGG pathway abru00980
Class: Metabolism > Xenobiotics biodegradation and metabolism
